EMBL GEMs Corynebacterium oculi NML 130210: Transport, Outer Membrane Porin
Organism: Corynebacterium oculi NML 130210
34 reactions.
The model file names no subsystems; reactions are grouped by the subsystem or pathway that their identifiers have in BiGG, VMH, KEGG or MetaCyc, so a group may be only a fragment of its pathway.

- L-alanine-D-glutamate-meso-2,6-diaminoheptanedioate [extracellular space] <-> L-alanine-D-glutamate-meso-2,6-diaminoheptanedioate [periplasm]. LalaDgluMdap (tripeptide) transport via diffusion (extracellular to periplasm), no gene assigned.
- L-alanine-D-glutamate-meso-2,6-diaminoheptanedioate-D-alanine [extracellular space] <-> L-alanine-D-glutamate-meso-2,6-diaminoheptanedioate-D-alanine [periplasm]. LalaDgluMdapDala (pentapeptide) transport via diffusion (extracellular to periplasm), no gene assigned.
- 4-Aminobutanoate [extracellular space] <-> 4-Aminobutanoate [periplasm]. 4-aminobutyrate transport via diffusion (extracellular to periplasm), no gene assigned.
- 2-Oxoglutarate [extracellular space] <-> 2-Oxoglutarate [periplasm]. Alpha-ketoglutarate transport via diffusion (extracellular to periplasm), no gene assigned.
- L-Alanine [extracellular space] <-> L-Alanine [periplasm]. L-alanine transport via diffusion (extracellular to periplasm), no gene assigned.
- N-Acetyl-D-glucosamine(anhydrous)N-Acetylmuramic acid [extracellular space] <-> N-Acetyl-D-glucosamine(anhydrous)N-Acetylmuramic acid [periplasm]. GlcNAc-anhMurNAc transport via diffusion (extracellular to periplasm), no gene assigned.
- Beta-Alanine [extracellular space] <-> Beta-Alanine [periplasm]. Beta-alanine transport via diffusion (extracellular to periplasm), no gene assigned.
- Choline [extracellular space] <-> Choline [periplasm]. Choline transport via diffusion (extracellular to periplasm), no gene assigned.
- Decanoate (n-C10:0) [extracellular space] <-> Decanoate (n-C10:0) [periplasm]. Decanoate transport via diffusion (extracellular to periplasm), no gene assigned.
- D-Lactate [extracellular space] <-> D-Lactate [periplasm]. D-lactate transport via diffusion (extracellular to periplasm), no gene assigned.
- D-Serine [extracellular space] <-> D-Serine [periplasm]. D-serine transport via diffusion (extracellular to periplasm), no gene assigned.
- Formaldehyde [extracellular space] <-> Formaldehyde [periplasm]. Formaldehyde transport via diffusion (extracellular to periplasm), no gene assigned.
- Fe2+ [extracellular space] <-> Fe2+ [periplasm]. Iron (II) transport via diffusion (extracellular to periplasm), no gene assigned.
- Fumarate [extracellular space] <-> Fumarate [periplasm]. Fumarate transport via diffusion (extracellular to periplasm), no gene assigned.
- Glycine [extracellular space] <-> Glycine [periplasm]. Glycine transport via diffusion (extracellular to periplasm), no gene assigned.
- H2O [extracellular space] <-> H2O [periplasm]. H2O transport via diffusion (extracellular to periplasm), spontaneous (no gene).
- Hydrogen sulfide [extracellular space] <-> Hydrogen sulfide [periplasm]. H2s transport via diffusion (extracellular to periplasm), no gene assigned.
- Hexanoate (n-C6:0) [extracellular space] <-> Hexanoate (n-C6:0) [periplasm]. Hexanoate transport via diffusion (extracellular to periplasm), no gene assigned.
- Myo-Inositol [extracellular space] <-> Myo-Inositol [periplasm]. Inositol transport via diffusion (extracellular to periplasm), no gene assigned.
- L-Lactate [extracellular space] <-> L-Lactate [periplasm]. L-lactate transport via diffusion (extracellular to periplasm), no gene assigned.
- L-Lysine [extracellular space] <-> L-Lysine [periplasm]. L-lysine transport via diffusion (extracellular to periplasm), no gene assigned.
- Magnesium [extracellular space] <-> Magnesium [periplasm]. Magnesium (Mg+2) transport via diffusion (extracellular to periplasm), no gene assigned.
- Ammonium [extracellular space] <-> Ammonium [periplasm]. Ammonia transport via diffusion (extracellular to periplasm), spontaneous (no gene).
- Nitrite [extracellular space] <-> Nitrite [periplasm]. Nitrite transport via diffusion (extracellular to periplasm), no gene assigned.
- Octanoate (n-C8:0) [extracellular space] <-> Octanoate (n-C8:0) [periplasm]. Octanoate transport via diffusion (extracellular to periplasm), no gene assigned.
- Ornithine [extracellular space] <-> Ornithine [periplasm]. Ornithine transport via diffusion (extracellular to periplasm), no gene assigned.
- Phosphate [extracellular space] <-> Phosphate [periplasm]. Phosphate transport via diffusion (extracellular to periplasm), no gene assigned.
- Phosphonate [extracellular space] <-> Phosphonate [periplasm]. Phosphonate transport via diffusion (extracellular to periplasm), no gene assigned.
- Shikimate [extracellular space] <-> Shikimate [periplasm]. Shikimate transport via diffusion (extracellular to periplasm), no gene assigned.
- L-Threonine [extracellular space] <-> L-Threonine [periplasm]. L-threonine transport via diffusion (extracellular to periplasm), no gene assigned.
- Trehalose [extracellular space] <-> Trehalose [periplasm]. Trehalose transport via diffusion (extracellular to periplasm), no gene assigned.
- UMP [extracellular space] <-> UMP [periplasm]. UMP transport via diffusion (extracellular to periplasm), no gene assigned.
- Uracil [extracellular space] <-> Uracil [periplasm]. Uracil transport via diffusion (extracellular to periplasm), no gene assigned.
- L-Valine [extracellular space] <-> L-Valine [periplasm]. L-valine transport via diffusion (extracellular to periplasm), no gene assigned.